One subsystem of EMBL GEMs Thiobacillus denitrificans RG, a genome-scale metabolic model of Thiobacillus denitrificans RG: 4 reactions.
The model file names no subsystems; reactions are grouped by the subsystem or pathway that their identifiers have in BiGG, VMH, KEGG or MetaCyc, so a group may be only a fragment of its pathway.

1. Palmitoyl CoA desaturase  n C160CoA   n C161CoA, EC 1.14.19.1
   H+ + NADPH + O2 + Palmitoyl-CoA (n-C16:0CoA) → 2 H2O + Hexadecenoyl-CoA (n-C16:1CoA) + NADP+  (cytosol)

2. FAO10
   ATP + 9 CoA + 7 FAD + 8 H2O + 8 NAD+ + Octadecenoate (n-C18:1) → 9 Acetyl-CoA + AMP + 7 FADH2 + 8 H+ + 8 NADH + Diphosphate  (cytosol)

3. Fatty acid oxidation (octadecanoate)
   ATP + 9 CoA + 8 FAD + 8 H2O + 8 NAD+ + Octadecanoate (n-C18:0) → 9 Acetyl-CoA + AMP + 8 FADH2 + 8 H+ + 8 NADH + Diphosphate  (cytosol)

4. PLCD
   H2O + Phosphatidyl 1D myo inositol → 1,2-Diacyl-sn-glycerol (dihexadecanoyl, n-C16:0) + H+ + 1D-myo-Inositol 1-phosphate  (cytosol)

Subsystem: Fatty Acid Metabolism